A KEGG organism pathway
Organism: Nicotiana tabacum (common tobacco) (Eukaryotes > Plants > Eudicots > Nightshade family)
Projected from a reference pathway through KEGG orthologs, so not all of it need apply to this organism.

## Reactions
(Glc)3 (GlcNAc)2 (Man)9 (PP-Dol)1 + Protein asparagine => Dolichyl diphosphate + (Glc)3 (GlcNAc)2 (Man)9 (Asn)1. Protein asparagine + G00008 <=> Dolichyl diphosphate + G00009 (R05976, EC 2.4.99.18). Catalysed by dolichyl-diphosphooligosaccharide---protein glycosyltransferase: 107779648, 107787399, 107812689, 107830994; dolichyl-diphosphooligosaccharide---protein glycosyltransferase subunit 1 (ribophorin I): 107820533; dolichyl-diphosphooligosaccharide---protein glycosyltransferase subunit 2 (ribophorin II): 107783169, 107827179; dolichyl-diphosphooligosaccharide---protein glycosyltransferase subunit DAD1/OST2: 107809964; dolichyl-diphosphooligosaccharide---protein glycosyltransferase subunit DDOST/WBP1: 107788534, 107805875, 107809348, 107819098, 107822577; oligosaccharyltransferase complex subunit OSTC: 107760274, 107793198; transmembrane protein 258: 107768061, 107778193, 107832291; dolichyl-diphosphooligosaccharide--protein glycosyltransferase subunit KCP2: 107823780.
(GlcNAc)2 (Man)9 (Asn)1 => (GlcNAc)2 (Man)8 (Asn)1. H2O + G00011 <=> D-Mannose + G10694 (R06722, EC 3.2.1.209). Catalysed by endoplasmic reticulum Man9GlcNAc2 1,2-alpha-mannosidase: 107782104, 107783782.
(GlcNAc)2 (Man)8 (Asn)1 => (GlcNAc)2 (Man)5 (Asn)1. G10694 + 3 H2O <=> G00012 + 3 D-Mannose (R12479, EC 3.2.1.113). Catalysed by mannosyl-oligosaccharide alpha-1,2-mannosidase: 107770739, 107801002, 107816107, 107823482.
(GlcNAc)2 (Man)5 (Asn)1 => (GlcNAc)3 (Man)5 (Asn)1. UDP-N-acetyl-D-glucosamine + G00012 <=> UDP + G00013 (R05983, EC 2.4.1.101). Catalysed by alpha-1,3-mannosyl-glycoprotein beta-1,2-N-acetylglucosaminyltransferase: GntI (107789589), gnTI (107800221), 107829720.
(GlcNAc)3 (Man)5 (Asn)1 => (GlcNAc)3 (Man)3 (Asn)1. G00013 + 2 H2O <=> G00014 + 2 alpha-D-Mannose (R05984, EC 3.2.1.114). Catalysed by alpha-mannosidase II: 107777832, 107829947.
(GlcNAc)3 (Man)3 (Asn)1 => (GlcNAc)4 (Man)3 (Asn)1. UDP-N-acetyl-D-glucosamine + G00014 <=> UDP + G00015 (R05985, EC 2.4.1.143). Catalysed by alpha-1,6-mannosyl-glycoprotein beta-1,2-N-acetylglucosaminyltransferase: 107770333, 107773722.
(GlcNAc)4 (Man)3 (Asn)1 => (GlcNAc)4 (Man)3 (Xyl)1 (Asn)1. UDP-D-xylose + G00015 <=> UDP + G00179 (R06016, EC 2.4.2.38). Catalysed by glycoprotein 2-beta-D-xylosyltransferase: xylt (107760241), xylt (107795800).
(GlcNAc)4 (Man)3 (Xyl)1 (Asn)1 => (GlcNAc)4 (LFuc)1 (Man)3 (Xyl)1 (Asn)1. GDP-L-fucose + G00179 <=> GDP + G13056 (R09318, EC 2.4.1.214). Catalysed by glycoprotein 3-alpha-L-fucosyltransferase: 107766938, FucT (107767349), 107797347, 107830046.
(GlcNAc)3 (LFuc)1 (Man)3 (Asn)1 => (GlcNAc)3 (LFuc)2 (Man)3. GDP-L-fucose + G10770 <=> GDP + G05477 (R11318, EC 2.4.1.214). Catalysed by glycoprotein 3-alpha-L-fucosyltransferase: 107766938, FucT, 107797347, 107830046.
UDP-N-acetyl-D-glucosamine + N-Acetyl-D-glucosaminyldiphosphodolichol <=> UDP + N,N'-Chitobiosyldiphosphodolichol (R05970, EC 2.4.1.141). Catalysed by beta-1,4-N-acetylglucosaminyltransferase: 107775807, 107792651, 107801280; beta-1,4-N-acetylglucosaminyltransferase: 107772664, 107773842, 107784209, 107824467.
GDP-D-mannose + N,N'-Chitobiosyldiphosphodolichol <=> GDP + G00003 (R05972, EC 2.4.1.142). Catalysed by beta-1,4-mannosyltransferase: 107777499, 107778138.
GDP-D-mannose + G00003 <=> GDP + G00004 (R05973, EC 2.4.1.132). Catalysed by alpha-1,3/alpha-1,6-mannosyltransferase: 107792493, 107828501.
G00005 + GDP-D-mannose <=> G10526 + GDP (R06127, EC 2.4.1.131). Catalysed by alpha-1,2-mannosyltransferase: 107791614, 107810019.
G10526 + GDP-D-mannose <=> G00006 + GDP (R06128, EC 2.4.1.131). Catalysed by alpha-1,2-mannosyltransferase: 107791614, 107810019.
GDP-D-mannose + G00004 <=> GDP + G00005 (R06238, EC 2.4.1.257). Catalysed by alpha-1,3/alpha-1,6-mannosyltransferase: 107792493, 107828501.
Dolichyl phosphate D-mannose + G00006 <=> Dolichyl phosphate + G10595 (R06258, EC 2.4.1.258). Catalysed by alpha-1,3-mannosyltransferase: 107792795, 107810286.
Dolichyl phosphate D-mannose + G10596 <=> Dolichyl phosphate + G10597 (R06260, EC 2.4.1.260). Catalysed by alpha-1,6-mannosyltransferase: 107790560, 107800663.
Dolichyl phosphate D-mannose + G10597 <=> Dolichyl phosphate + G00007 (R06261, EC 2.4.1.261). Catalysed by alpha-1,2-mannosyltransferase: 107763356, 107819930.

## Interactions and regulation (reference wiring, genes placed by orthology)
107782104 [MAN1B]/107783782 [MAN1B] is linked to 107770739 [MAN1A_C] group (107770739 [MAN1A_C], 107801002 [MAN1A_C], 107816107 [MAN1A_C], 107823482 [MAN1A_C]) (relation type not given).
107770739 [MAN1A_C] group is linked to GntI/gnTI/107829720 [MGAT1] (relation type not given).
GntI/gnTI/107829720 [MGAT1] is linked to 107777832 [MAN2]/107829947 [MAN2] (relation type not given).
107777832 [MAN2]/107829947 [MAN2] is linked to 107770333 [MGAT2]/107773722 [MGAT2] (relation type not given).
107770333 [MGAT2]/107773722 [MGAT2] is linked to xylt (relation type not given).
xylt is linked to FucT group (FucT, 107766938 [glycoprotein 3-alpha-L-fucosyltransferase], 107797347 [glycoprotein 3-alpha-L-fucosyltransferase], 107830046 [glycoprotein 3-alpha-L-fucosyltransferase]) (relation type not given).
FucT group is linked to 107763291 [HEXA_B] group (107763291 [HEXA_B], 107803148 [HEXA_B], 107820274 [HEXA_B], 107820709 [HEXA_B], 107821265 [HEXA_B], 107824971 [HEXA_B]) (relation type not given).
107766558 [FUT13]/107823850 [FUT13] is linked to 107763291 [HEXA_B] group (relation type not given).

## Other genes on the map
107763291: beta-hexosaminidase 3-like [K12373; EC 3.2.1.52]
107803148: beta-hexosaminidase 2-like [K12373; EC 3.2.1.52]
107820274: beta-hexosaminidase 1-like [K12373; EC 3.2.1.52]
107820709: beta-hexosaminidase 2-like [K12373; EC 3.2.1.52]
107821265: beta-hexosaminidase 1-like [K12373; EC 3.2.1.52]
107824971: beta-hexosaminidase 3-like [K12373; EC 3.2.1.52]
107766558: alpha-(1,4)-fucosyltransferase-like [K14412; EC 2.4.1.65]
107823850: alpha-(1,4)-fucosyltransferase-like [K14412; EC 2.4.1.65]

Name of this pathway: Various types of N-glycan biosynthesis - Nicotiana tabacum (common tobacco)
KEGG pathway nta00513
Class: Metabolism > Glycan biosynthesis and metabolism

## Modules complete in this genome
N-glycosylation by oligosaccharyltransferase (M00072)
